TCA cycle, glyoxylate bypass in Truepera radiovictrix DSM 17093

Genome GCF_000092425.1 (Deinococcota); 2 of 2 orthologous groups present.

- AceA, Isocitrate lyase (COG2224; EC 4.1.3.1): TRAD_RS07630 (WP_013178028.1, 428 aa)
- AceB, Malate synthase (COG2225; EC 2.3.3.9): TRAD_RS07625 (WP_013178027.1, 517 aa)
